# Coenzyme metabolism > iron-sulfur cluster assembly machinery > mitochondrial ISC system > assembly phase > scaffold protein (ISU)

Organism: Arabidopsis thaliana
Source: MapMan bin assignment (MapMan store resource 532)

Genes assigned to this bin (3):
- ISU2 (ISCU-like 2)
- ISU1 (SufE/NifU family protein)
- ISU3 (ISCU-like 3)

Identifier: 7.11.2.1.2
Parent bin: Coenzyme metabolism > iron-sulfur cluster assembly machinery > mitochondrial ISC system > assembly phase
